L-valine biosynthesis in Desulfitobacterium hafniense Y51

Class: Amino-acid biosynthesis. Proteins placed by automatic annotation (unreviewed entries).

Sub-pathway: L-valine from pyruvate
Step 1 of 4: acetolactate synthase (EC 2.2.1.6). Genes: DSY2458 (Q24UP5), DSY2457 (Q24UP6), DSY1367 (Q24XT6), DSY1366 (Q24XT7), DSY0016 (Q252I7), DSY0015 (Q252I8)
  2 pyruvate + H(+) = (2S)-2-acetolactate + CO2 [RHEA:25249]
Step 3 of 4: dihydroxy-acid dehydratase (EC 4.2.1.9). Genes: DSY3452 (Q24RV1)
  (2R)-2,3-dihydroxy-3-methylbutanoate = 3-methyl-2-oxobutanoate + H2O [RHEA:24809]
Step 3 of 4: dihydroxy-acid dehydratase (EC 4.2.1.9). Genes: ilvD (DSY1365, Q24XT8)
  (2R)-2,3-dihydroxy-3-methylbutanoate = 3-methyl-2-oxobutanoate + H2O [RHEA:24809]
  (2R,3R)-2,3-dihydroxy-3-methylpentanoate = (S)-3-methyl-2-oxopentanoate + H2O [RHEA:27694]
Step 4 of 4: branched-chain-amino-acid transaminase (EC 2.6.1.42). Genes: ilvE (DSY1364, Q24XT9)
  L-isoleucine + 2-oxoglutarate = (S)-3-methyl-2-oxopentanoate + L-glutamate [RHEA:24801]
  L-valine + 2-oxoglutarate = 3-methyl-2-oxobutanoate + L-glutamate [RHEA:24813]
  L-leucine + 2-oxoglutarate = 4-methyl-2-oxopentanoate + L-glutamate [RHEA:18321]
